# Solute transport > carrier-mediated transport > DMT superfamily > organic cation transporter (PUP)

Organism: Eragrostis curvula
Source: MapMan bin assignment (PLAZA 5.0)

Genes assigned to this bin (20):
EJB05_39529, EJB05_39099, EJB05_39530, EJB05_19573, EJB05_39100, EJB05_39546, EJB05_39101, EJB05_34148, EJB05_07754, EJB05_43397, EJB05_43960, EJB05_39549, EJB05_43950, EJB05_07753, EJB05_43396, EJB05_54873, EJB05_43395, EJB05_39548, EJB05_57308, EJB05_54018

Identifier: 24.2.1.6
Parent bin: Solute transport > carrier-mediated transport > DMT superfamily
